Peptidoglycan biosynthesis in Pararhizobium polonicum

Class: Cell wall biogenesis. Proteins placed by automatic annotation (unreviewed entries).

Member: D-alanine--D-alanine ligase (EC 6.3.2.4). Genes: ddl (ADU59_26960, A0A1C7NTR4), ddl (ADU59_23225, A0A1C7NVG7)
  2 D-alanine + ATP = D-alanyl-D-alanine + ADP + phosphate + H(+) [RHEA:11224]
Member: UDP-N-acetylmuramate dehydrogenase (EC 1.3.1.98). Genes: murB (ADU59_23240, A0A1C7NVH7)
  UDP-N-acetyl-alpha-D-muramate + NADP(+) = UDP-N-acetyl-3-O-(1-carboxyvinyl)-alpha-D-glucosamine + NADPH + H(+) [RHEA:12248]
Member: glutamate racemase (EC 5.1.1.3). Genes: murI (ADU59_27025, A0A1C7NU03)
  L-glutamate = D-glutamate [RHEA:12813]
Member: UDP-N-acetylmuramoyl-L-alanine--D-glutamate ligase (EC 6.3.2.9). Genes: murD (ADU59_23260, A0A1C7NVI6)
  UDP-N-acetyl-alpha-D-muramoyl-L-alanine + D-glutamate + ATP = UDP-N-acetyl-alpha-D-muramoyl-L-alanyl-D-glutamate + ADP + phosphate + H(+) [RHEA:16429]
Member: UDP-N-acetylglucosamine 1-carboxyvinyltransferase (EC 2.5.1.7). Genes: murA (ADU59_02425, A0A1C7P5U6)
  phosphoenolpyruvate + UDP-N-acetyl-alpha-D-glucosamine = UDP-N-acetyl-3-O-(1-carboxyvinyl)-alpha-D-glucosamine + phosphate [RHEA:18681]
Member: UDP-N-acetylmuramate--L-alanine ligase (EC 6.3.2.8). Genes: murC (ADU59_23245, A0A1C7NVL4)
  UDP-N-acetyl-alpha-D-muramate + L-alanine + ATP = UDP-N-acetyl-alpha-D-muramoyl-L-alanine + ADP + phosphate + H(+) [RHEA:23372]
Member: UDP-N-acetylmuramoyl-L-alanyl-D-glutamate--2,6-diaminopimelate ligase (EC 6.3.2.13). Genes: murE (ADU59_23275, A0A1C7NVH8)
  UDP-N-acetyl-alpha-D-muramoyl-L-alanyl-D-glutamate + meso-2,6-diaminopimelate + ATP = UDP-N-acetyl-alpha-D-muramoyl-L-alanyl-gamma-D-glutamyl-meso-2,6-diaminopimelate + ADP + phosphate + H(+) [RHEA:23676]
Member: peptidoglycan glycosyltransferase (EC 2.4.99.28). Genes: mtgA (ADU59_16270, A0A1C7NZP3), ADU59_14105 (A0A1C7P0Y3), ADU59_06385 (A0A1C7P479), ADU59_08325 (A0A1C7P4Z2), ADU59_05320 (A0A1C7PBM1)
  [GlcNAc-(1->4)-Mur2Ac(oyl-L-Ala-gamma-D-Glu-L-Lys-D-Ala-D-Ala)](n)-di-trans,octa-cis-undecaprenyl diphosphate + beta-D-GlcNAc-(1->4)-Mur2Ac(oyl-L-Ala-gamma-D-Glu-L-Lys-D-Ala-D-Ala)-di-trans,octa-cis-undecaprenyl diphosphate = [GlcNAc-(1->4)-Mur2Ac(oyl-L-Ala-gamma-D-Glu-L-Lys-D-Ala-D-Ala)](n+1)-di-trans,octa-cis-undecaprenyl diphosphate + di-trans,octa-cis-undecaprenyl diphosphate + H(+) [RHEA:23708]
Member: UDP-N-acetylmuramoyl-tripeptide--D-alanyl-D-alanine ligase (EC 6.3.2.10). Genes: murF (ADU59_23270, A0A1C7NZW2)
  D-alanyl-D-alanine + UDP-N-acetyl-alpha-D-muramoyl-L-alanyl-gamma-D-glutamyl-meso-2,6-diaminopimelate + ATP = UDP-N-acetyl-alpha-D-muramoyl-L-alanyl-gamma-D-glutamyl-meso-2,6-diaminopimeloyl-D-alanyl-D-alanine + ADP + phosphate + H(+) [RHEA:28374]
Member: phospho-N-acetylmuramoyl-pentapeptide-transferase (EC 2.7.8.13). Genes: mraY (ADU59_23265, A0A1C7NVJ8)
  UDP-N-acetyl-alpha-D-muramoyl-L-alanyl-gamma-D-glutamyl-meso-2,6-diaminopimeloyl-D-alanyl-D-alanine + di-trans,octa-cis-undecaprenyl phosphate = di-trans,octa-cis-undecaprenyl diphospho-N-acetyl-alpha-D-muramoyl-L-alanyl-D-glutamyl-meso-2,6-diaminopimeloyl-D-alanyl-D-alanine + UMP [RHEA:28386]
Member: undecaprenyldiphospho-muramoylpentapeptide beta-N-acetylglucosaminyltransferase (EC 2.4.1.227). Genes: murG (ADU59_23250, A0A1C7NVI7)
  di-trans,octa-cis-undecaprenyl diphospho-N-acetyl-alpha-D-muramoyl-L-alanyl-D-glutamyl-meso-2,6-diaminopimeloyl-D-alanyl-D-alanine + UDP-N-acetyl-alpha-D-glucosamine = di-trans,octa-cis-undecaprenyl diphospho-[N-acetyl-alpha-D-glucosaminyl-(1->4)]-N-acetyl-alpha-D-muramoyl-L-alanyl-D-glutamyl-meso-2,6-diaminopimeloyl-D-alanyl-D-alanine + UDP + H(+) [RHEA:31227]
Other members. Genes: ADU59_26640 (A0A1C7NTK6), ADU59_27340 (A0A1C7NTY5), ADU59_25105 (A0A1C7NUJ9), ADU59_25100 (A0A1C7NUK6), ADU59_27345 (A0A1C7NUT0), ADU59_23430 (A0A1C7NVK9), ADU59_23040 (A0A1C7NWG0), ADU59_20055 (A0A1C7NX01), ADU59_19330 (A0A1C7NXW5), ADU59_26660 (A0A1C7NXY9), ADU59_18510 (A0A1C7NYS0), ADU59_16610 (A0A1C7NZZ3), ADU59_12800 (A0A1C7P3A0), ADU59_05930 (A0A1C7P3T5), ADU59_06625 (A0A1C7P459), ADU59_07590 (A0A1C7P4U6), murJ (ADU59_03730, A0A1C7P6K2), ADU59_08110 (A0A1C7P9S5)
